Organism: Halothece sp. PCC 7418, genome GCF_000317635.1 (Cyanobacteriota); 3 of 4 orthologous groups of one pathway present.

- ProB, Glutamate 5-kinase (COG0263; EC 2.7.2.11): PCC7418_RS15360 (WP_015227107.1, 370 aa)
- ProA, Gamma-glutamyl phosphate reductase (COG0014; EC 1.2.1.41): PCC7418_RS03675 (WP_015224829.1, 420 aa), PCC7418_RS15780 (WP_015227186.1, 435 aa)
- ProC, Pyrroline-5-carboxylate reductase (COG0345; EC 1.5.1.2): PCC7418_RS07710 (WP_015225615.1, 272 aa)
Not found in this genome: OCDMu (COG2423)

Pathway or system: Proline biosynthesis.
